One subsystem of EMBL GEMs Rhodopirellula maiorica SM1, a genome-scale metabolic model of Rhodopirellula maiorica SM1: 6 reactions and 2 genes.
The model file names no subsystems; reactions are grouped by the subsystem or pathway that their identifiers have in BiGG, VMH, KEGG or MetaCyc, so a group may be only a fragment of its pathway.

reaction | equation | compartment | EC | gene rule | PMID
3 4 dihydroxyphenylacetate 2 3 dioxygenase | O2 + 3-4-Dihydroxyphenylacetate => H+ + 2-Hydroxy-5-carboxymethylmuconate-Semialdehyde | cytosol | 1.13.11.15 | - | -
4 carboxy 2 hydroxymuconate 6 semialdehyde dehydrogenase | H2O + NAD+ + 2-Hydroxy-5-carboxymethylmuconate-Semialdehyde => 2 H+ + NADH + 5-Carboxymethyl-2-hydroxymuconate | cytosol | 1.2.1.60 | - | -
5 carboxymethyl 2 hydroxymuconate delta isomerase | 5-Carboxymethyl-2-hydroxymuconate => 5-Carboxy-2-oxohept-3-enedioate | cytosol | 5.3.3.10 | WP_081614471.1 | -
5 carboxy 2 oxohept 3 enedioate decarboxylation | H+ + 5-Carboxy-2-oxohept-3-enedioate => CO2 + 2-Hydroxyhepta-2-4-dienedioate | cytosol | - | WP_008689682.1 | -
2hh24dd hydratase | H2O + 2-Hydroxyhepta-2-4-dienedioate => 4-Hydroxy-2-ketopimelate | cytosol | - | - | -
4h2kpi Lyase | 4-Hydroxy-2-ketopimelate => Pyruvate + Succinic semialdehyde | cytosol | 4.1.2.52 | - | -

Subsystem: 4 hydroxyphenylacetate catabolism